One subsystem of EMBL GEMs Kordiimonas gwangyangensis DSM 19435 JCM 12864, a genome-scale metabolic model of Kordiimonas gwangyangensis DSM 19435 JCM 12864: 13 reactions and 10 genes.
The model file names no subsystems; reactions are grouped by the subsystem or pathway that their identifiers have in BiGG, VMH, KEGG or MetaCyc, so a group may be only a fragment of its pathway.

1. Alkaline phosphatase  Dihydroneopterin, EC 3.1.3.1
   2-Amino-4-hydroxy-6-(erythro-1,2,3-trihydroxypropyl)dihydropteridine triphosphate + 3 H2O => Dihydroneopterin + 2 H+ + 3 Phosphate  (cytosol)
   Genes: WP_020401043.1

2. Formate-tetrahydrofolate ligase, EC 6.3.4.3
   ATP + Formate + 5,6,7,8-Tetrahydrofolate => 10-Formyltetrahydrofolate + ADP + Phosphate  (cytosol)
   Genes: WP_035921681.1

3. Methenyltetrahydrofolate cyclohydrolase, EC 3.5.4.9
   H2O + 5,10-Methenyltetrahydrofolate <=> 10-Formyltetrahydrofolate + H+  (cytosol)
   Genes: WP_020398415.1 or WP_035921681.1

4. Glycolaldehyde dehydrogenase, EC 1.2.1.21
   Glycolaldehyde + H2O + Nicotinamide adenine dinucleotide => Glycolate + 2 H+ + Nicotinamide adenine dinucleotide - reduced  (cytosol)
   Genes: WP_020400811.1

5. 2-amino-4-hydroxy-6-hydroxymethyldihydropteridine diphosphokinase
   ATP + 2 Amino 4 hydroxy 6 hydroxymethyl 7 8 dihydropteridine => AMP + H+ + 2 Amino 4 hydroxy 6 hydroxymethyl 7 8 dihydropteridine diphosphate  (cytosol)
   Genes: WP_081611366.1

6. Dihydropteroate synthase, EC 2.5.1.15
   4-Aminobenzoate + 2 Amino 4 hydroxy 6 hydroxymethyl 7 8 dihydropteridine diphosphate => Dihydropteroate + Diphosphate  (cytosol)
   Genes: WP_020399934.1 or WP_081611366.1

7. Methylenetetrahydrofolate dehydrogenase (NADP), EC 1.5.1.5
   5,10-Methylenetetrahydrofolate + Nicotinamide adenine dinucleotide phosphate <=> 5,10-Methenyltetrahydrofolate + Nicotinamide adenine dinucleotide phosphate - reduced  (cytosol)
   Genes: WP_020398415.1

8. Tetrahydrofolate aminomethyltransferase, EC 2.1.2.10
   H2O + 5,10-Methenyltetrahydrofolate => 5-Formyltetrahydrofolate + H+  (cytosol)
   Genes: WP_020398823.1

9. Aminomethyltransferase, EC 2.1.2.10
   5-Formyltetrahydrofolate + H+ => H2O + 5,10-Methenyltetrahydrofolate  (cytosol)
   Genes: WP_020399464.1

10. 5,10-methylenetetrahydrofolate reductase (NADH), EC 1.5.1.20
   2 H+ + 5,10-Methylenetetrahydrofolate + Nicotinamide adenine dinucleotide - reduced => 5-Methyltetrahydrofolate + Nicotinamide adenine dinucleotide  (cytosol)
   Genes: WP_020400675.1

11. 5,10-methylenetetrahydrofolate reductase (NADH), EC 1.5.1.20
   H+ + 5,10-Methylenetetrahydrofolate + Nicotinamide adenine dinucleotide - reduced => 5-Methyltetrahydrofolate + Nicotinamide adenine dinucleotide  (cytosol)
   Genes: WP_020400675.1

12. Dihydrofolate reductase
   7,8-Dihydrofolate + Nicotinamide adenine dinucleotide phosphate <=> Nicotinamide adenine dinucleotide phosphate - reduced + Folate  (cytosol)
   Genes: WP_020400052.1

13. Folate reductase, EC 1.5.1.3
   Nicotinamide adenine dinucleotide phosphate - reduced + Folate => 7,8-Dihydrofolate + Nicotinamide adenine dinucleotide phosphate  (cytosol)
   Genes: WP_020400052.1

Genes: WP_020401043.1, WP_020400052.1, WP_020399934.1, WP_081611366.1, WP_020399464.1, WP_035921681.1, WP_020400811.1, WP_020398415.1, WP_020400675.1, WP_020398823.1

Subsystem: Folate Metabolism